# Khdc3
Organism: Mus musculus (translated from human by orthology)
Identifier: G3UXW5

Regulation collected from pathway and interaction resources:
1. Atm (Serine-protein kinase ATM) activates Khdc3 [PhosphoSite, SIGNOR, iPTMnet; PMID 31609975]